Organism: Tarenaya hassleriana
Source: MapMan bin assignment (PLAZA 5.0)

Genes assigned to this bin (1):
- THA.LOC104817885

MapMan bin: External stimuli response > pathogen > effector-triggered immunity (ETI) network > regulatory protein (NDR1)
Identifier: 26.9.2.3
Parent bin: External stimuli response > pathogen > effector-triggered immunity (ETI) network
